Homologous recombination - Psychrobacter cibarius
KEGG pathway pcia03440
Organism: Psychrobacter cibarius (Prokaryotes > Bacteria > other Gammaproteobacteria > Psychrobacter)
Projected from a reference pathway through KEGG orthologs, so not all of it need apply to this organism.
Class: Genetic Information Processing > Replication and repair

[Genes]
* recJ (Q6344_09705): single-stranded-DNA-specific exonuclease RecJ [K07462; EC 3.1.-.-]
* ssb (Q6344_09375): single-stranded DNA-binding protein [K03111]
* ssb (Q6344_11610): single-stranded DNA-binding protein [K03111]
* recF (Q6344_00015): DNA replication and repair protein RecF [K03629]
* Q6344_02215: DNA repair protein RecO C-terminal domain-containing protein [K03584]
* recR (Q6344_09015): recombination mediator RecR [K06187]
* recA (Q6344_11905): recombinase RecA [K03553]
* polA (Q6344_02480): DNA polymerase I [K02335; EC 2.7.7.7]
* ruvA (Q6344_09970): Holliday junction branch migration protein RuvA [K03550]
* ruvB (Q6344_09965): Holliday junction branch migration DNA helicase RuvB [K03551; EC 5.6.2.4]
* ruvC (Q6344_10040): crossover junction endodeoxyribonuclease RuvC [K01159; EC 3.1.21.10]
* recG (Q6344_13995): ATP-dependent DNA helicase RecG [K03655; EC 5.6.2.4]
* Q6344_06925: UvrD-helicase domain-containing protein [K03582; EC 3.1.11.5]
* Q6344_06920: exodeoxyribonuclease V subunit gamma [K03583; EC 3.1.11.5]
* recD (Q6344_06930): exodeoxyribonuclease V subunit alpha [K03581; EC 3.1.11.5]
* dnaE (Q6344_06340): DNA polymerase III subunit alpha [K02337; EC 2.7.7.7]
* dnaN (Q6344_00010): DNA polymerase III subunit beta [K02338; EC 2.7.7.7]
* dnaX (Q6344_07315): DNA polymerase III subunit gamma/tau [K02343; EC 2.7.7.7]
* Q6344_03445: DNA polymerase III subunit delta [K02340; EC 2.7.7.7]
* Q6344_05470: DNA polymerase III subunit delta' [K02341; EC 2.7.7.7]
* Q6344_02595: 3'-5' exonuclease [K02342; EC 2.7.7.7]
* dnaQ (Q6344_08690): DNA polymerase III subunit epsilon [K14159; EC 3.1.26.4, 2.7.7.7]
* Q6344_00295: DNA polymerase III subunit chi [K02339; EC 2.7.7.7]
* Q6344_11875: primosomal protein N' [K04066; EC 5.6.2.4]
